One subsystem of EMBL GEMs Cryobacterium psychrotolerans CGMCC 1 5382, a genome-scale metabolic model of Cryobacterium psychrotolerans CGMCC 1 5382: 40 reactions and 29 genes.
The model file names no subsystems; reactions are grouped by the subsystem or pathway that their identifiers have in BiGG, VMH, KEGG or MetaCyc, so a group may be only a fragment of its pathway.

1. Acetoacetate transport via proton symport
   Acetoacetate [extracellular space] + H+ [extracellular space] ⇌ Acetoacetate [cytosol] + H+ [cytosol]
   Genes: WP_092324130.1

2. Acetaldehyde reversible transport
   Acetaldehyde [extracellular space] ⇌ Acetaldehyde [cytosol]
   Genes: none (spontaneous)

3. L alanine reversible transport via proton symport
   L-Alanine [extracellular space] + H+ [extracellular space] ⇌ L-Alanine [cytosol] + H+ [cytosol]
   Genes: WP_092323674.1

4. D arabinose reversible transport
   D Arabinose [extracellular space] ⇌ D Arabinose [cytosol]

5. L arganine reversible transport via proton symport
   L-Arginine [extracellular space] + H+ [extracellular space] → L-Arginine [cytosol] + H+ [cytosol]
   Genes: WP_092323880.1

6. ARGtiDF
   L-Arginine [extracellular space] ⇌ L-Arginine [cytosol]
   Genes: WP_092324414.1

7. Butyrate transport via proton symport, reversible
   Butyrate (n-C4:0) [extracellular space] + H+ [extracellular space] ⇌ Butyrate (n-C4:0) [cytosol] + H+ [cytosol]
   Genes: WP_092324130.1

8. Benzoate transport (diffusion)
   Benzoate [extracellular space] ⇌ Benzoate [cytosol]
   Genes: none (spontaneous)

9. Choline transport via proton symport
   Choline [extracellular space] + H+ [extracellular space] ⇌ Choline [cytosol] + H+ [cytosol]
   Genes: WP_092324510.1

10. CO2 transporter via diffusion
   CO2 [extracellular space] ⇌ CO2 [cytosol]
   Genes: none (spontaneous)

11. CO transporter via diffusion
   Carbon monoxide [cytosol] ⇌ Carbon monoxide [extracellular space]

12. Deoxyadenosine transport in via proton symport
   Deoxyadenosine [extracellular space] + H+ [extracellular space] → Deoxyadenosine [cytosol] + H+ [cytosol]
   Genes: WP_092321182.1

13. D lactate transport via proton symport
   H+ [extracellular space] + D-Lactate [extracellular space] ⇌ H+ [cytosol] + D-Lactate [cytosol]
   Genes: WP_092321317.1

14. Deoxyribose transport via ABC system
   ATP [cytosol] + H2O [cytosol] + Deoxyribose [extracellular space] → ADP [cytosol] + H+ [cytosol] + Phosphate [cytosol] + Deoxyribose [cytosol]
   Genes: WP_092324078.1 and WP_092324098.1 and WP_092324786.1 and WP_092325078.1

15. Ethanolamine transport via diffusion  extracellular
   Ethanolamine [extracellular space] ⇌ Ethanolamine [cytosol]

16. Glyceraldehyde facilitated diffusion
   D-Glyceraldehyde [extracellular space] ⇌ D-Glyceraldehyde [cytosol]
   Genes: WP_092322112.1

17. Glycolate transport via proton symport, reversible
   Glycolate [extracellular space] + H+ [extracellular space] ⇌ Glycolate [cytosol] + H+ [cytosol]
   Genes: WP_092321317.1

18. Glycerol transport via channel
   Glycerol [cytosol] ⇌ Glycerol [extracellular space]
   Genes: WP_092322112.1

19. Glycine reversible transport via proton symport
   Glycine [extracellular space] + H+ [extracellular space] ⇌ Glycine [cytosol] + H+ [cytosol]
   Genes: WP_092323674.1

20. Guanosine transport in via proton symport
   Guanosine [extracellular space] + H+ [extracellular space] → Guanosine [cytosol] + H+ [cytosol]
   Genes: WP_092321182.1

21. Guanine reversible transport via proton symport
   Guanine [extracellular space] + H+ [extracellular space] → Guanine [cytosol] + H+ [cytosol]
   Genes: WP_092325266.1

22. H2O transport via diffusion
   H2O [extracellular space] ⇌ H2O [cytosol]
   Genes: WP_092324488.1 (can also be spontaneous)

23. H2St
   Hydrogen sulfide [extracellular space] ⇌ Hydrogen sulfide [cytosol]
   Genes: none (spontaneous)

24. Hypoxanthine reversible transport via proton symport
   H+ [extracellular space] + Hypoxanthine [extracellular space] → H+ [cytosol] + Hypoxanthine [cytosol]
   Genes: WP_092325266.1

25. Potassium reversible transport  via proton symport
   H+ [extracellular space] + Potassium [extracellular space] → H+ [cytosol] + Potassium [cytosol]
   Genes: WP_092321522.1 or WP_092324324.1 or (WP_092323319.1 and WP_092324363.1) or (WP_092323320.1 and WP_092324324.1)

26. L lactate reversible transport via proton symport
   H+ [extracellular space] + L-Lactate [extracellular space] ⇌ H+ [cytosol] + L-Lactate [cytosol]
   Genes: WP_092321317.1

27. LYStiDF
   L-Lysine [extracellular space] ⇌ L-Lysine [cytosol]
   Genes: WP_092324414.1

28. Maltotetraose transport via ABC system, EC 3.6.3
   ATP [cytosol] + H2O [cytosol] + Maltotetraose [extracellular space] → ADP [cytosol] + H+ [cytosol] + Maltotetraose [cytosol] + Phosphate [cytosol]
   Genes: WP_092323381.1 and WP_092323382.1 and WP_092324776.1

29. Sodium proton antiporter  HNA is 11
   Sodium [cytosol] + H+ [extracellular space] → H+ [cytosol] + Sodium [extracellular space]
   Genes: WP_092322295.1

30. Ammonia reversible transport
   Ammonium [extracellular space] ⇌ Ammonium [cytosol]
   Genes: WP_092324725.1 (can also be spontaneous)

31. NO transport (diffusion)
   Nitric oxide [extracellular space] ⇌ Nitric oxide [cytosol]

32. O2 transport  diffusion
   O2 [extracellular space] ⇌ O2 [cytosol]
   Genes: none (spontaneous)

33. Ornithine transport via diffusion
   Ornithine [extracellular space] ⇌ Ornithine [cytosol]
   Genes: WP_092324414.1

34. Pantothenate reversible transport via proton symport
   H+ [extracellular space] + (R)-Pantothenate [extracellular space] ⇌ H+ [cytosol] + (R)-Pantothenate [cytosol]
   Genes: WP_092324392.1

35. L proline reversible transport via proton symport
   H+ [extracellular space] + L-Proline [extracellular space] ⇌ H+ [cytosol] + L-Proline [cytosol]
   Genes: WP_092321141.1 or WP_092323763.1

36. Na+/Proline-L symporter
   Sodium [extracellular space] + L-Proline [extracellular space] → Sodium [cytosol] + L-Proline [cytosol]
   Genes: WP_092321141.1

37. Spermidine transport out via proton antiport
   Spermidine [cytosol] + H+ [extracellular space] → H+ [cytosol] + Spermidine [extracellular space]
   Genes: WP_092322256.1

38. Succinate transport via proton symport
   H+ [extracellular space] + Succinate [extracellular space] ⇌ H+ [cytosol] + Succinate [cytosol]
   Genes: WP_092324267.1

39. Urea transport via facilitate diffusion
   Urea [extracellular space] ⇌ Urea [cytosol]
   Genes: WP_092322112.1

40. Xanthosine transport in via proton symport
   H+ [extracellular space] + Xanthosine [extracellular space] ⇌ H+ [cytosol] + Xanthosine [cytosol]
   Genes: WP_092321182.1

Genes: WP_092324130.1, WP_092323674.1, WP_092323880.1, WP_092324414.1, WP_092324510.1, WP_092321182.1, WP_092321317.1, WP_092324078.1, WP_092324098.1, WP_092324786.1, WP_092325078.1, WP_092322112.1, WP_092325266.1, WP_092324488.1, WP_092321522.1, WP_092324324.1, WP_092323319.1, WP_092324363.1, WP_092323320.1, WP_092323381.1, WP_092323382.1, WP_092324776.1, WP_092322295.1, WP_092324725.1, WP_092324392.1, WP_092321141.1, WP_092323763.1, WP_092322256.1, WP_092324267.1

Subsystem: Transport, extracellular